Lysosome - Nocardiopsis sp. LDBS0036
KEGG pathway nocb04142
Organism: Nocardiopsis sp. LDBS0036 (Prokaryotes > Bacteria > Actinomycetota > Nocardiopsis)
Derived from the reference map by orthology, which does not show that the pathway is active here.
Only part of this genome's gene assignments is listed here.
Class: Cellular Processes > Transport and catabolism

[Genes]
UIS43_17770: glycoside hydrolase family 2 protein [K01192; EC 3.2.1.25]
UIS43_05455: beta-N-acetylhexosaminidase [K12373; EC 3.2.1.52]
UIS43_24715: beta-N-acetylhexosaminidase [K12373; EC 3.2.1.52]
